Protein translocation > nucleus > nucleocytoplasmic transport > nuclear pore complex (NPC) > outer ring
Trochodendron aralioides, MapMan bin assignment (PLAZA 5.0)

Identifier: 23.5.1.1.1
Parent bin: Protein translocation > nucleus > nucleocytoplasmic transport > nuclear pore complex (NPC)
Child terms with annotated genes: Protein translocation > nucleus > nucleocytoplasmic transport > nuclear pore complex (NPC) > outer ring > scaffold nucleoporin (NUP160) (1); Protein translocation > nucleus > nucleocytoplasmic transport > nuclear pore complex (NPC) > outer ring > scaffold nucleoporin (ELYS) (2); Protein translocation > nucleus > nucleocytoplasmic transport > nuclear pore complex (NPC) > outer ring > scaffold nucleoporin (NUP107) (1); Protein translocation > nucleus > nucleocytoplasmic transport > nuclear pore complex (NPC) > outer ring > scaffold nucleoporin (NUP133) (1); Protein translocation > nucleus > nucleocytoplasmic transport > nuclear pore complex (NPC) > outer ring > scaffold nucleoporin (NUP96/MOS3) (2); Protein translocation > nucleus > nucleocytoplasmic transport > nuclear pore complex (NPC) > outer ring > scaffold nucleoporin (NUP75/85) (1); Protein translocation > nucleus > nucleocytoplasmic transport > nuclear pore complex (NPC) > outer ring > scaffold nucleoporin (NUP43) (1); Protein translocation > nucleus > nucleocytoplasmic transport > nuclear pore complex (NPC) > outer ring > scaffold nucleoporin (SEH1) (3); Protein translocation > nucleus > nucleocytoplasmic transport > nuclear pore complex (NPC) > outer ring > scaffold nucleoporin (ALADIN) (2); Protein translocation > nucleus > nucleocytoplasmic transport > nuclear pore complex (NPC) > outer ring > scaffold nucleoporin (RAE1) (2)

Protein translocation > nucleus > nucleocytoplasmic transport > nuclear pore complex (NPC) > outer ring > scaffold nucleoporin (NUP160) (1):
- TAR629G2955

Protein translocation > nucleus > nucleocytoplasmic transport > nuclear pore complex (NPC) > outer ring > scaffold nucleoporin (ELYS) (2):
TAR374G0010, TAR374G0951

Protein translocation > nucleus > nucleocytoplasmic transport > nuclear pore complex (NPC) > outer ring > scaffold nucleoporin (NUP107) (1):
- TAR626G0833

Protein translocation > nucleus > nucleocytoplasmic transport > nuclear pore complex (NPC) > outer ring > scaffold nucleoporin (NUP133) (1):
TAR626G1898

Protein translocation > nucleus > nucleocytoplasmic transport > nuclear pore complex (NPC) > outer ring > scaffold nucleoporin (NUP96/MOS3) (2):
- TAR625G0765
- TAR381G0623

Protein translocation > nucleus > nucleocytoplasmic transport > nuclear pore complex (NPC) > outer ring > scaffold nucleoporin (NUP75/85) (1):
TAR636G2525

Protein translocation > nucleus > nucleocytoplasmic transport > nuclear pore complex (NPC) > outer ring > scaffold nucleoporin (NUP43) (1):
- TAR625G0922

Protein translocation > nucleus > nucleocytoplasmic transport > nuclear pore complex (NPC) > outer ring > scaffold nucleoporin (SEH1) (3):
- TAR303G0001
- TAR375G1085
- TAR307G0004

Protein translocation > nucleus > nucleocytoplasmic transport > nuclear pore complex (NPC) > outer ring > scaffold nucleoporin (ALADIN) (2):
- TAR623G0990
- TAR623G0939

Protein translocation > nucleus > nucleocytoplasmic transport > nuclear pore complex (NPC) > outer ring > scaffold nucleoporin (RAE1) (2):
TAR376G0906, TAR381G1117
